MapMan bin: Chromatin organisation > nucleosome remodeling > SWI/SNF chromatin remodeling complexes > plant-specific components > component LFR
Species: Eucalyptus grandis
Database: MapMan bin assignment (PLAZA 5.0)
Identifier: 12.4.1.3.1
Parent bin: Chromatin organisation > nucleosome remodeling > SWI/SNF chromatin remodeling complexes > plant-specific components

Genes assigned to this bin (1):
- LOC104414603 (armadillo repeat-containing protein LFR)
